Organism: Manihot esculenta
Source: MapMan bin assignment (MapMan store resource 540)

Regulatory protein (3):
- LOC110615002 (translocator protein homolog)
- manes.03g195100
- LOC110612562 (translocator protein homolog)

MapMan bin: External stimuli response > multi-stress
Identifier: 26.12
Parent bin: External stimuli response
Child terms with annotated genes: External stimuli response > multi-stress > regulatory stress-responsive protein (TSPO) (3)
